Protoheme biosynthesis in Actinobaculum suis

Class: Porphyrin-containing compound metabolism. Proteins placed by automatic annotation (unreviewed entries).

Member: coproporphyrin ferrochelatase (EC 4.99.1.9). Genes: cpfC (SAMN05421878_102175, A0A1G7ACV6), cpfC (SAMN05421878_10973, A0A1G7D320)
  Fe-coproporphyrin III + 2 H(+) = coproporphyrin III + Fe(2+) [RHEA:49572]
